Protoporphyrin-IX biosynthesis in Niallia endozanthoxylica

Class: Porphyrin-containing compound metabolism. Proteins placed by automatic annotation (unreviewed entries).

Sub-pathway: 5-aminolevulinate from L-glutamyl-tRNA(Glu)
Step 1 of 2: glutamyl-tRNA reductase (EC 1.2.1.70). Genes: hemA (F4V44_13730, A0A5J5HPL2)
  (S)-4-amino-5-oxopentanoate + tRNA(Glu) + NADP(+) = L-glutamyl-tRNA(Glu) + NADPH + H(+) [RHEA:12344]
Step 2 of 2: glutamate-1-semialdehyde 2,1-aminomutase (EC 5.4.3.8). Genes: hemL (F4V44_13705, A0A5J5HNV5), hemL (F4V44_01405, A0A5J5I5X2)
  (S)-4-amino-5-oxopentanoate = 5-aminolevulinate [RHEA:14265]

Sub-pathway: coproporphyrinogen-III from 5-aminolevulinate
Step 1 of 4: porphobilinogen synthase (EC 4.2.1.24). Genes: hemB (F4V44_13710, A0A5J5HQ81)
  2 5-aminolevulinate = porphobilinogen + 2 H2O + H(+) [RHEA:24064]
Step 3 of 4: uroporphyrinogen-III synthase (EC 4.2.1.75). Genes: F4V44_13715 (A0A5J5HSM9)
  hydroxymethylbilane = uroporphyrinogen III + H2O [RHEA:18965]
Step 4 of 4: uroporphyrinogen decarboxylase (EC 4.1.1.37). Genes: hemE (F4V44_01195, A0A5J5I581)
  uroporphyrinogen III + 4 H(+) = coproporphyrinogen III + 4 CO2 [RHEA:19865]
